One subsystem of EMBL GEMs Paraburkholderia caryophylli Ballard 720, a genome-scale metabolic model of Paraburkholderia caryophylli Ballard 720: 11 reactions and 12 genes.
The model file names no subsystems; reactions are grouped by the subsystem or pathway that their identifiers have in BiGG, VMH, KEGG or MetaCyc, so a group may be only a fragment of its pathway.

reaction | equation | compartment | EC | gene rule | PMID
Acetate kinase | Acetate + ATP ⇌ Acetyl phosphate + ADP | cytosol | 2.7.2.15 | purT [WP_085230162_1] or U0034_RS00735 [WP_085230498_1] | -
Phosphotransacetylase | Acetyl-CoA + Phosphate ⇌ Acetyl phosphate + Coenzyme A | cytosol | 2.3.1.8 | WP_085229124.1 | -
Acetyl-CoA synthetase | Acetate + ATP + Coenzyme A → Acetyl-CoA + AMP + Diphosphate | cytosol | 6.2.1.1 | WP_085230887.1 | -
Acetaldehyde dehydrogenase (acetylating) | Acetaldehyde + Coenzyme A + Nicotinamide adenine dinucleotide ⇌ Acetyl-CoA + H+ + Nicotinamide adenine dinucleotide - reduced | cytosol | 1.2.1.10 | adhE [WP_085224257_1] | -
Acetaldehyde dehydrogenase | Acetyl-CoA + 2 H+ + 2 Nicotinamide adenine dinucleotide - reduced → Coenzyme A + Ethanol + 2 Nicotinamide adenine dinucleotide | cytosol | - | adhE [WP_085224257_1] | -
Alcohol dehydrogenase (ethanol) | Ethanol + Nicotinamide adenine dinucleotide ⇌ Acetaldehyde + H+ + Nicotinamide adenine dinucleotide - reduced | cytosol | 1.1.1.71 | adhE [WP_085224257_1] or adhP [WP_085226311_1] or U0034_RS13495 [WP_085228140_1] or U0034_RS25865 [WP_085229397_1] or U0034_RS00775 [WP_085230565_1] or U0034_RS20300 [WP_085230749_1] | -
Alcohol dehydrogenase  reverse rxn  acetaldehyde   ethanol | Acetaldehyde + H+ + Nicotinamide adenine dinucleotide - reduced → Ethanol + Nicotinamide adenine dinucleotide | cytosol | 1.1.1.71 | adhP [WP_085226311_1] or U0034_RS25865 [WP_085229397_1] | -
Succinyl-CoA:acetate CoA transferase | Acetate + Succinyl-CoA ⇌ Acetyl-CoA + Succinate | cytosol | 2.8.3.18 | U0034_RS20050 [WP_085229881_1] | -
Aldose reductase (acetol) | Acetol + H+ + Nicotinamide adenine dinucleotide phosphate - reduced → (S)-Propane-1,2-diol + Nicotinamide adenine dinucleotide phosphate | cytosol | - | - | -
D-Lactaldehyde NAD+ oxidoreductase (glutathione-formylating) | Reduced glutathione + D-Lactaldehyde + Nicotinamide adenine dinucleotide ⇌ H+ + (R)-S-Lactoylglutathione + Nicotinamide adenine dinucleotide - reduced | cytosol | - | U0034_RS13495 [WP_085228140_1] | -
Oxaloacetate decarboxylase | H+ + Oxaloacetate → CO2 + Pyruvate | cytosol | 4.1.1.3 | eda [WP_085223257_1] | -

Subsystem: Pyruvate metabolism